FAD biosynthesis in Myroides indicus

Class: Cofactor biosynthesis. Proteins placed by automatic annotation (unreviewed entries).

Sub-pathway: FAD from FMN
Step 1 of 1: FAD synthase (EC 2.7.7.2); riboflavin kinase (EC 2.7.1.26). Genes: C8P70_10239 (A0A4R7F637)
  FMN + ATP + H(+) = FAD + diphosphate [RHEA:17237]
  riboflavin + ATP = FMN + ADP + H(+) [RHEA:14357]
